Carbohydrate-active enzymes of one genome, by CAZy family (locus or protein name [GenBank protein]).
Glycoside Hydrolases (GH) in 26 proteins; GlycosylTransferases (GT) in 38 proteins; Carbohydrate Esterases (CE) in 12 proteins; Carbohydrate-Binding Modules (CBM) in 5 proteins

GH3
  T209_21075 [AIH30699.1]
GH5
  T209_02790 [AIH27722.1]
GH6
  T209_20120 [AIH30548.1]
GH12
  T209_13685 (fragment) [AIH29531.1]
GH13
  T209_10475 [AIH28996.1]
  T209_05540 [AIH28182.1]
  T209_04250 [AIH27963.1]
  T209_20475 [AIH30607.1]
GH15
  T209_10090 [AIH28928.1]
GH16
  T209_21580 [AIH30770.1]
GH57
  T209_03145 [AIH27785.1]
GH65
  T209_16930 [AIH30039.1]
  T209_07890 [AIH28568.1]
GH77
  T209_06620 [AIH28362.1]
GH92
  T209_01365 [AIH27474.1]
GH183
  T209_06510 [AIH28344.1]
  T209_18585 [AIH30306.1]
GHnc
  T209_19615 [AIH30464.1]
  T209_03720 [AIH27876.1]
  T209_10360 [AIH28976.1]
  T209_10005 [AIH28916.1]
  T209_14080 [AIH29596.1]
  T209_10770 [AIH29041.1]
GT1
  T209_13100 [AIH29434.1]
  T209_13085 [AIH29431.1]
  T209_05360 [AIH28149.1]
  T209_11880 (fragment) [AIH29231.1]
GT2
  T209_05320 [AIH28144.1]
  T209_08170 [AIH30796.1]
  T209_05300 [AIH28140.1]
  T209_19005 [AIH30373.1]
  T209_01840 [AIH27556.1]
  T209_13075 [AIH29429.1]
  T209_05310 [AIH28142.1]
  T209_19030 [AIH30378.1]
  T209_05225 [AIH28125.1]
  T209_18160 [AIH30239.1]
  T209_01125 [AIH27431.1]
  T209_05330 [AIH28146.1]
  T209_19140 [AIH30394.1]
  T209_15905 [AIH29892.1]
GT4
  T209_01215 [AIH27448.1]
  T209_00825 [AIH27382.1]
  T209_21000 [AIH30687.1]
  T209_03140 [AIH27784.1]
  T209_08920 [AIH28739.1]
  T209_11205 [AIH29117.1]
  T209_03625 [AIH27861.1]
GT20
  T209_17415 [AIH30114.1]
GT35
  T209_04255 [AIH27964.1]
GT39
  T209_14190 [AIH29613.1]
GT51
  T209_20065 [AIH30537.1]
  T209_18445 [AIH30281.1]
GT53
  T209_19065 [AIH30384.1]
GT81
  T209_03605 [AIH27857.1]
GT83
  T209_05835 [AIH28233.1]
GT87
  T209_03365 (PimE) [AIH27818.1]
  T209_08885 [AIH28733.1]
GT89
  T209_19125 [AIH30391.1]
GT119
  T209_08760 [AIH28710.1]
  T209_19890 [AIH30508.1]
CE1
  T209_20490 [AIH30609.1]
  T209_14535 (fragment) [AIH29662.1]
  T209_19115 [AIH30390.1]
CE4
  T209_13650 [AIH29526.1]
CE5
  T209_09500 [AIH28833.1]
  T209_17230 [AIH30082.1]
  T209_18675 (fragment) [AIH30319.1]
  T209_17235 [AIH30083.1]
  T209_07760 [AIH28545.1]
CE9
  T209_16450 [AIH29977.1]
CE14
  T209_13745 [AIH29540.1]
  T209_03425 [AIH27828.1]
CBM2
  T209_07780 [AIH28549.1]
CBM13
  T209_04750 [AIH28047.1]
CBM48+GH13
  T209_04245 [AIH27962.1]
  T209_05535 [AIH28181.1]
  T209_05545 [AIH28183.1]

Together, these records describe Mycobacterium tuberculosis 0B235DS.